Organism: Jiangella aurantiaca. Proteins placed by automatic annotation (unreviewed entries).

Sub-pathway: (S)-tetrahydrodipicolinate from L-aspartate
Step 1 of 4: aspartate kinase (EC 2.7.2.4). Genes: E1262_09060 (A0A4R5AGK4)
  L-aspartate + ATP = 4-phospho-L-aspartate + ADP [RHEA:23776]
Step 2 of 4: aspartate-semialdehyde dehydrogenase (EC 1.2.1.11). Genes: asd (E1262_09065, A0A4R5AG46)
  L-aspartate 4-semialdehyde + phosphate + NADP(+) = 4-phospho-L-aspartate + NADPH + H(+) [RHEA:24284]
Step 3 of 4: 4-hydroxy-tetrahydrodipicolinate synthase (EC 4.3.3.7). Genes: dapA (E1262_14890, A0A4R5AAM7)
  L-aspartate 4-semialdehyde + pyruvate = (2S,4S)-4-hydroxy-2,3,4,5-tetrahydrodipicolinate + H2O + H(+) [RHEA:34171]
Step 4 of 4: 4-hydroxy-tetrahydrodipicolinate reductase (EC 1.17.1.8). Genes: dapB (E1262_14755, A0A4R5A9H0)
  (S)-2,3,4,5-tetrahydrodipicolinate + NADP(+) + H2O = (2S,4S)-4-hydroxy-2,3,4,5-tetrahydrodipicolinate + NADPH + H(+) [RHEA:35331]
  (S)-2,3,4,5-tetrahydrodipicolinate + NAD(+) + H2O = (2S,4S)-4-hydroxy-2,3,4,5-tetrahydrodipicolinate + NADH + H(+) [RHEA:35323]

Sub-pathway: LL-2,6-diaminopimelate from (S)-tetrahydrodipicolinate (succinylase route)
Step 1 of 3: 2,3,4,5-tetrahydropyridine-2,6-dicarboxylate N-succinyltransferase (EC 2.3.1.117). Genes: dapD (E1262_28625, A0A4R5A1F0)
  (S)-2,3,4,5-tetrahydrodipicolinate + succinyl-CoA + H2O = (S)-2-succinylamino-6-oxoheptanedioate + CoA [RHEA:17325]

Sub-pathway: DL-2,6-diaminopimelate from LL-2,6-diaminopimelate
Step 1 of 1: diaminopimelate epimerase (EC 5.1.1.7). Genes: dapF (E1262_15095, A0A4R5A9M0)
  (2S,6S)-2,6-diaminopimelate = meso-2,6-diaminopimelate [RHEA:15393]

Sub-pathway: L-lysine from DL-2,6-diaminopimelate
Step 1 of 1: diaminopimelate decarboxylase (EC 4.1.1.20). Genes: lysA (E1262_23500, A0A4R5A2L3)
  meso-2,6-diaminopimelate + H(+) = L-lysine + CO2 [RHEA:15101]

Pathway: L-lysine biosynthesis via DAP pathway (amino-acid biosynthesis) in Jiangella aurantiaca.
